L-arginine biosynthesis in Bizionia saleffrena

Class: Amino-acid biosynthesis. Proteins placed by automatic annotation (unreviewed entries).

Sub-pathway: carbamoyl phosphate from bicarbonate
Step 1 of 1: carbamoyl-phosphate synthase (glutamine-hydrolyzing) (EC 6.3.5.5). Genes: carA (ES676_08880, A0A8H2LLJ3)
  hydrogencarbonate + L-glutamine + 2 ATP + H2O = carbamoyl phosphate + L-glutamate + 2 ADP + phosphate + 2 H(+) [RHEA:18633]
  L-glutamine + H2O = L-glutamate + NH4(+) [RHEA:15889]
